# Nucleotide metabolism > deoxynucleotides > biosynthesis > ribonucleoside-diphosphate reductase heterodimer

Organism: Chara braunii
Source: MapMan bin assignment (PLAZA 5.0)

Nucleotide metabolism > deoxynucleotides > biosynthesis > ribonucleoside-diphosphate reductase heterodimer > large subunit (1):
CBR_g52642

Nucleotide metabolism > deoxynucleotides > biosynthesis > ribonucleoside-diphosphate reductase heterodimer > small subunit (2):
CBR_g41058, CBR_g41068

Identifier: 6.3.1.1
Parent bin: Nucleotide metabolism > deoxynucleotides > biosynthesis
Child terms with annotated genes: Nucleotide metabolism > deoxynucleotides > biosynthesis > ribonucleoside-diphosphate reductase heterodimer > large subunit (1); Nucleotide metabolism > deoxynucleotides > biosynthesis > ribonucleoside-diphosphate reductase heterodimer > small subunit (2)
